Organism: Schrenkiella parvula
Source: MapMan bin assignment (PLAZA 5.0)

Genes assigned to this bin (5):
Sp2g24790, Sp6g18410, Sp7g24260, Sp7g27150, Sp7g30610

MapMan bin: Cellular respiration > glycolysis > cytosolic glycolysis > phosphofructokinase activities > ATP-dependent phosphofructokinase
Identifier: 2.1.1.1.1
Parent bin: Cellular respiration > glycolysis > cytosolic glycolysis > phosphofructokinase activities
